Organism: Setaria italica
Source: MapMan bin assignment (PLAZA 5.0)

Large subunit zeta (2):
Seita.3G017600, Seita.7G246600

Large subunit beta (1):
Seita.1G376800

Medium subunit mu (1):
Seita.3G349000

MapMan bin: Vesicle trafficking > post-Golgi trafficking > clathrin coated vesicle (CCV) machinery > AP-5 cargo adaptor complex
Identifier: 22.3.1.6
Parent bin: Vesicle trafficking > post-Golgi trafficking > clathrin coated vesicle (CCV) machinery
Child terms with annotated genes: Vesicle trafficking > post-Golgi trafficking > clathrin coated vesicle (CCV) machinery > AP-5 cargo adaptor complex > large subunit zeta (AP5Z) (2); Vesicle trafficking > post-Golgi trafficking > clathrin coated vesicle (CCV) machinery > AP-5 cargo adaptor complex > large subunit beta (AP5B) (1); Vesicle trafficking > post-Golgi trafficking > clathrin coated vesicle (CCV) machinery > AP-5 cargo adaptor complex > medium subunit mu (AP5M) (1)
